# Peroxisome - Microbacterium elymi
KEGG pathway mely04146
Organism: Microbacterium elymi (Prokaryotes > Bacteria > Actinomycetota > Microbacterium)
The steps and any description are KEGG's general ones. This genome's genes are matched to them by orthology.
Only part of this genome's gene assignments is listed here.
Class: Cellular Processes > Transport and catabolism

Genes:
- L2X98_20820: hypothetical protein [K00803; EC 2.5.1.26]
- mvk (L2X98_31045): mevalonate kinase [K00869; EC 2.7.1.36]
- L2X98_13525: long-chain-fatty-acid--CoA ligase [K01897; EC 6.2.1.3]
- L2X98_30300: long-chain fatty acid--CoA ligase [K01897; EC 6.2.1.3]
- L2X98_33750: AMP-dependent synthetase/ligase [K01897; EC 6.2.1.3]
- L2X98_15930: superoxide dismutase [K04564; EC 1.15.1.1]
